EMBL GEMs Aggregatibacter actinomycetemcomitans 624: Aromatic Compound degradation
Organism: Aggregatibacter actinomycetemcomitans 624
4 reactions and 1 gene.
The model file names no subsystems; reactions are grouped by the subsystem or pathway that their identifiers have in BiGG, VMH, KEGG or MetaCyc, so a group may be only a fragment of its pathway.

reaction | equation | compartment | EC | gene rule | PMID
BCOALIG: Benzoate CoA ligase | ATP + Coenzyme A + 4 H+ + Benzoate → AMP + Diphosphate + Benzoyl-CoA | cytosol | 6.2.1.25 | WP_005544267.1 | -
SUCBZT1: Succinyl:benzoate CoA transferase | 4 H+ + Succinyl-CoA + Benzoate ⇌ Succinate + Benzoyl-CoA | cytosol | - | - | -
SUCBZT2: Succinyl:4-hydroxybenzoate CoA transferase | 4-Hydroxybenzoate + Succinyl-CoA ⇌ Succinate + 4 hydroxybenoyl CoA | cytosol | - | - | -
BCOALIG2: 4-hydroxybenzoate--coenzyme A ligase | 4-Hydroxybenzoate + ATP + Coenzyme A → AMP + Diphosphate + 4 hydroxybenoyl CoA | cytosol | 6.2.1.27 | WP_005544267.1 | -